Organism: Mus musculus
Source: Rat Genome Database disease ontology annotations
Evidence codes: ISO sequence orthology

Genes annotated directly (1):
- Tra2b (transformer 2 beta): ISO from OMIM; ISO from ClinVar PMID:25741868

Disease: Ramond-Elliott neurodevelopmental syndrome
An autosomal dominant intellectual developmental disorder characterized by global developmental delay, hypotonia, delayed walking or inability to walk, impaired intellectual development that is usually severe, and poor or absent speech that has material basis in heterozygous mutation in the TRA2B gene on chromosome 3q27.
Identifier: DOID:0070715
Parent terms: is a autosomal dominant intellectual developmental disorder
